MapMan bin: Lipid metabolism > fatty acid biosynthesis > mitochondrial fatty acid synthase (mtFAS) system > phosphopantetheinyl transferase (mtPPT)
Species: Lupinus albus
Database: MapMan bin assignment (PLAZA 5.0)
Identifier: 5.1.5.2
Parent bin: Lipid metabolism > fatty acid biosynthesis > mitochondrial fatty acid synthase (mtFAS) system

Genes assigned to this bin (1):
- Lalb_Chr10g0096391
